Protoporphyrin-IX biosynthesis in Halobacillus halophilus DSM 2266

Class: Porphyrin-containing compound metabolism. Proteins placed by automatic annotation (unreviewed entries).

Sub-pathway: 5-aminolevulinate from L-glutamyl-tRNA(Glu)
Step 1 of 2: glutamyl-tRNA reductase (EC 1.2.1.70). Genes: hemA (HBHAL_3681, I0JPF6)
  (S)-4-amino-5-oxopentanoate + tRNA(Glu) + NADP(+) = L-glutamyl-tRNA(Glu) + NADPH + H(+) [RHEA:12344]
Step 2 of 2: glutamate-1-semialdehyde 2,1-aminomutase (EC 5.4.3.8). Genes: hemL (HBHAL_2063, I0JJV5), hemL (HBHAL_3676, I0JPF1)
  (S)-4-amino-5-oxopentanoate = 5-aminolevulinate [RHEA:14265]

Sub-pathway: coproporphyrinogen-III from 5-aminolevulinate
Step 1 of 4: porphobilinogen synthase (EC 4.2.1.24). Genes: hemB (HBHAL_3677, I0JPF2)
  2 5-aminolevulinate = porphobilinogen + 2 H2O + H(+) [RHEA:24064]
Step 2 of 4: hydroxymethylbilane synthase (EC 2.5.1.61). Genes: hemC (HBHAL_3679, I0JPF4)
  4 porphobilinogen + H2O = hydroxymethylbilane + 4 NH4(+) [RHEA:13185]
Step 3 of 4: uroporphyrinogen-III synthase (EC 4.2.1.75). Genes: hemD (HBHAL_3678, I0JPF3)
  hydroxymethylbilane = uroporphyrinogen III + H2O [RHEA:18965]
Step 4 of 4: uroporphyrinogen decarboxylase (EC 4.1.1.37). Genes: hemE (HBHAL_2229, I0JKB3)
  uroporphyrinogen III + 4 H(+) = coproporphyrinogen III + 4 CO2 [RHEA:19865]
